Endocytosis - Cotesia typhae
KEGG pathway ctyp04144
Organism: Cotesia typhae (Eukaryotes > Animals > Insects > Hymenoptera)
Genes are placed on KEGG's reference pathway by orthology. The organism may not use every step.
Only part of this genome's gene assignments is listed here.
Class: Cellular Processes > Transport and catabolism

Interactions and regulation (reference wiring, genes placed by orthology):
  Babo phosphorylates Smox.
  The complex of Endoa/Endob + Cbl binds Egfr/141528259 [FGFR2].
  The complex of Lqf + Eps-15 binds Egfr/141528259 [FGFR2].
  Cbl group (Cbl, Nedd4, Elgi, Smurf, Su(dx)) ubiquitinates Egfr/141528259 [FGFR2].
  Vps45 binds Rbsn-5.
  Rbsn-5 binds 141527967 [EHD1].
  141527967 [EHD1] binds Rip11.
  Rip11 binds Rab11.
  Vps60 binds Vps4.
  Vps4 binds Vta1.
  141537520 [CHMP7] binds Shrb.
  Shrb binds Alix.
  Chmp1 binds the complex of Vps4 + Vta1 and Vps2.
  Hrs binds Stam.
  Mvb12 binds Alix.

Genes:
  Pip5k59b (141532123): (RefSeq) phosphatidylinositol 4-phosphate 5-kinase 59B isoform X1 [K00889; EC 2.7.1.68]
  Gprk1 (141531910): (RefSeq) G protein-coupled receptor kinase 1 isoform X1 [K00910; EC 2.7.11.15]
  Pld (141534783): (RefSeq) phospholipase D isoform X1 [K01115; EC 3.1.4.4]
  Shi (141536456): (RefSeq) dynamin-1 shibire isoform X1 [K01528; EC 3.6.5.5]
  Hsc70-4 (141524280): (RefSeq) heat shock protein cognate 4 [K03283]
  141528156: heat shock protein 68-like [K03283]
  141528346: heat shock protein 68-like [K03283]
  141533584: heat shock 70 kDa protein cognate 4-like [K03283]
  Egfr (141536838): (RefSeq) epidermal growth factor receptor isoform X1 [K04361; EC 2.7.10.1]
  141529188: cdc42 homolog [K04393]
  Rho1 (141526898): (RefSeq) ras-like GTP-binding protein Rho1 isoform X1 [K04513]
  Chc (141528363): (RefSeq) clathrin heavy chain [K04646]
  Babo (141536266): (RefSeq) TGF-beta receptor type-1 babo isoform X1 [K04674; EC 2.7.11.30]
  Smurf (141529836): (RefSeq) SMAD specific E3 ubiquitin protein ligase isoform X1 [K04678; EC 2.3.2.26]
  Stam (141526736): (RefSeq) signal transducing adaptor molecule [K04705]
  Cbl (141530988): (RefSeq) E3 ubiquitin-protein ligase CBL isoform X1 [K04707; EC 2.3.2.27]
  141528259: fibroblast growth factor receptor homolog 1 isoform X1 [K05093; EC 2.7.10.1]
  Su(dx) (141536980): (RefSeq) suppressor of deltex [K05633; EC 2.3.2.26]
  141525236: LOW QUALITY PROTEIN: tyrosine-protein kinase Src64B-like [K05704; EC 2.7.10.2]
  Arpc5 (141536514): (RefSeq) actin-related protein 2\/3 complex, subunit 5 [K05754]
  Arpc4 (141535763): (RefSeq) actin-related protein 2\/3 complex, subunit 4 [K05755]
  Arpc3a (141536942): (RefSeq) actin-related protein 2\/3 complex, subunit 3A [K05756]
  Arpc1 (141525748): (RefSeq) actin-related protein 2\/3 complex, subunit 1A [K05757]
  Arpc2 (141532486): (RefSeq) actin-related protein 2\/3 complex, subunit 2 [K05758]
  Apkc (141536938): (RefSeq) protein kinase C iota type isoform X1 [K06069; EC 2.7.11.13]
  Par-6 (141537958): partitioning defective protein 6 [K06093]
  Rab35 (141536333): (RefSeq) RAS oncogene family member Rab35 [K07876]
  Rab5 (141536556): (RefSeq) RAS oncogene family member Rab5 isoform X1 [K07888]
  Rab7 (141524141): (RefSeq) RAS oncogene family member Rab7 [K07897; EC 3.6.5.2]
  Rab8 (141531292): (RefSeq) RAS oncogene family member Rab8 [K07901]
  Rab10 (141527431): (RefSeq) RAS oncogene family member Rab10 [K07903]
  Rab11 (141532268): (RefSeq) RAS oncogene family member Rab11 [K07904]
  Arf79f (141524326): (RefSeq) ADP-ribosylation factor 1 [K07937]
  Arf102f (141526905): (RefSeq) ADP-ribosylation factor 2 [K07939]
  Arf51f (141531281): (RefSeq) ADP-ribosylation factor 6 [K07941]
  Gprk2 (141528377): (RefSeq) G protein-coupled receptor kinase 2 [K08291; EC 2.7.11.16]
  Cpa (141534786): (RefSeq) F-actin-capping protein subunit alpha [K10364]
  Cpb (141532579): (RefSeq) F-actin-capping protein subunit beta [K10365]
  Khc (141530038): (RefSeq) kinesin heavy chain isoform X1 [K10396; EC 5.6.1.3]
  Nedd4 (141524944): (RefSeq) E3 ubiquitin-protein ligase Nedd4 isoform X1 [K10591; EC 2.3.2.26]
  Endoa (141532502): (RefSeq) SH3 domain containing GRB2 like, endophilin-A isoform X1 [K11247]
  Endob (141532741): (RefSeq) SH3 domain containing GRB2 like, endophilin-B isoform X1 [K11248]
  Ap-2alpha (141528303): (RefSeq) adaptor protein complex 2, subunit alpha [K11824]
  Ap-2mu (141529215): (RefSeq) adaptor protein complex 2, mu subunit [K11826]
  Ap-2sigma (141532296): (RefSeq) adaptor protein complex 2, sigma subunit [K11827]
  141537336: STAM-binding protein-like [K11866; EC 3.4.19.12]
  Elgi (141534220): (RefSeq) E3 ubiquitin-protein ligase NRDP1 elgi isoform X1 [K11981; EC 2.3.2.27]
  Hrs (141527486): (RefSeq) hepatocyte growth factor regulated tyrosine kinase substrate [K12182]
  Tsg101 (141534522): (RefSeq) tumor susceptibility gene 101 isoform X1 [K12183]
  Vps28 (141529615): (RefSeq) vacuolar protein sorting 28 [K12184]
  Vps37b (141537813): (RefSeq) vacuolar protein sorting 37B [K12185]
  Mvb12 (141536686): (RefSeq) multivesicular body subunit 12-like Mvb12 isoform X1 [K12186]
  Lsn (141534534): (RefSeq) vacuolar-sorting protein SNF8 [K12188]
  Vps25 (141535111): (RefSeq) vacuolar protein sorting 25 [K12189]
  Vps36 (141526187): (RefSeq) vacuolar protein sorting 36 [K12190]
  Vps2 (141537346): (RefSeq) vacuolar protein sorting 2 [K12191]
  Vps24 (141533155): (RefSeq) vacuolar protein sorting 24 [K12193]
  Shrb (141526657): (RefSeq) charged multivesicular body protein shrub [K12194]
  Vps20 (141531903): (RefSeq) vacuolar protein sorting 20 [K12195]
  Vps4 (141528727): (RefSeq) vacuolar protein sorting 4 [K12196]
  Chmp1 (141533512): (RefSeq) charged multivesicular body protein 1 [K12197]
  Vps60 (141524474): (RefSeq) vacuolar protein sorting 60 [K12198]
  Vta1 (141528121): (RefSeq) vesicle trafficking 1 [K12199]
  Alix (141530081): (RefSeq) programmed cell death 6-interacting protein-like protein AliX [K12200]
  Lqf (141524452): (RefSeq) epsin homolog lqf isoform X1 [K12471]
  Eps-15 (141524508): (RefSeq) epidermal growth factor receptor pathway substrate 15 isoform X1 [K12472]
  141536243: low density lipoprotein receptor adapter protein 1 isoform X1 [K12474]
  Dab (141532985): (RefSeq) DAB adaptor protein isoform X1 [K12475]
  Vps45 (141536515): (RefSeq) vacuolar protein sorting 45 [K12479]
  Rbpn-5 (141530179): (RefSeq) rab GTPase-binding effector protein rabaptin-5 [K12480]
  Rbsn-5 (141524288): (RefSeq) rabenosyn-5 [K12481]
  141537364: RUN and FYVE domain-containing protein 2 isoform X1 [K12482]
  141527967: EH domain-containing protein 3-like [K12483]
  Rip11 (141524977): (RefSeq) rab11 interacting protein [K12484]
  Nuf (141524618): (RefSeq) rab11 family-interacting protein nuf isoform X1 [K12485]
  141530095: stromal membrane-associated protein 1 [K12486]
  Git (141531681): (RefSeq) ARF GTPase-activating protein GIT1 [K12487]
  Asap (141536020): (RefSeq) arfGAP domain of ASAP isoform X1 [K12488]
  Cenb1a (141533653): (RefSeq) centaurin beta 1A [K12489]
  Ceng1a (141531146): (RefSeq) centaurin gamma 1A isoform X1 [K12491]
  Arfgap1 (141528704): (RefSeq) ADP-ribosylation factor GTPase-activating protein 1 [K12492]
  Arfgap3 (141525549): (RefSeq) ADP-ribosylation factor GTPase activating protein 3 [K12493]
  Efa6 (141524547): (RefSeq) exchange factor for Arf 6 isoform X1 [K12494]
  Siz (141527780): (RefSeq) brefeldin-resistant Arf-GEF family protein schizo isoform X1 [K12495]
  Amph (141525835): (RefSeq) amphiphysin isoform X1 [K12562]
  141537520: charged multivesicular body protein 7 [K15053]
  Arp2 (141525034): (RefSeq) actin-related protein 2 isoform X1 [K17260]
  Snx1 (141534639): (RefSeq) sorting nexin 1 [K17917]
  Snx3 (141533159): (RefSeq) sorting nexin 3 [K17918]
  141528147: sorting nexin-4 [K17919]
  Snx6 (141527377): (RefSeq) sorting nexin 6 isoform X1 [K17920]
  141524420: cytohesin-1-like isoform X1 [K18441]
  Sec71 (141524679): (RefSeq) ADP ribosylation factor guanine nucleotide exchange factor Sec71 [K18442]
  Garz (141526629): (RefSeq) sec7 domain-containing protein garz [K18443]
  141529950: WASH complex subunit 1 [K18461]
  141526200: uncharacterized protein LOC141526200 [K18462]
  Ccdc53 (141529969): (RefSeq) coiled-coil domain containing 53 [K18463]
  Strump (141531240): (RefSeq) WASH complex subunit strump [K18464]
  Swip (141531709): (RefSeq) strumpellin and WASH-interacting protein [K18465]
  Vps26 (141524521): (RefSeq) vacuolar protein sorting 26 [K18466]
  Vps29 (141527076): (RefSeq) vacuolar protein sorting 29 [K18467]
  141529926: vacuolar protein sorting-associated protein 35-like isoform X1 [K18468]
  Arp3 (141529099): (RefSeq) actin-related protein 3 [K18584]
  141526967: maspardin [K19367]
  Ist1 (141533476): vacuolar protein sorting-associated protein IST1 [K19476]
  Smox (141528034): mothers against decapentaplegic homolog 3 [K23605]
